Pathway: MAPK signaling pathway - fly - Labrus mixtus (cuckoo wrasse)
KEGG pathway lmix04013
Organism: Labrus mixtus (cuckoo wrasse) (Eukaryotes > Animals > Fishes > other Teleostei)
Derived from the reference map by orthology, which does not show that the pathway is active here.
Class: Environmental Information Processing > Signal transduction

[Interactions and regulation (reference wiring, genes placed by orthology)]
* egfra/132994563 [EGFR] activates shc1.
* shc1 activates sos2/132993367 [SOS].
* sos2/132993367 [SOS] activates kras/zgc:55558.
* kras/zgc:55558 activates braf.
* braf binds ywhaba group (ywhaba, 132983424 [YWHAB_Q_Z], 132989418 [YWHAB_Q_Z], 132990593 [YWHAB_Q_Z], 132993226 [YWHAB_Q_Z]).
* braf phosphorylates map2k1.
* map2k1 phosphorylates mapk1/mapk3.
* mapk1/mapk3 inhibits cicb/cica, tle2a group (tle2a, tle2b, tle3b, tle3a, 132974442 [GRO], 132974646 [GRO]) and etv6/etv7 by phosphorylation.
* mapk1/mapk3 phosphorylates ets1.
* ets1 induces expression of prox3/132959375 [PROX1]/132984988 [PROX1].
* tle2a group represses expression of nr2e1.
* cicb/cica represses expression of nr2e1.
* etv6/etv7 represses expression of prox3/132959375 [PROX1]/132984988 [PROX1].
* rasa1a inhibits kras/zgc:55558.
* ptpn11b/ptpn11a activates grb2b.
* grb2b activates sos2/132993367 [SOS].
* spry2 inhibits grb2b.
* spry2 activates rasa3.
* rasa3 inhibits kras/zgc:55558.
* ppp2cab/132974649 [PPP2C]/132981789 [PPP2C] dephosphorylates ksr2 and braf.
* ksr2 binds ywhaba group.
* cnksr2a/si:ch211-26b3.4/132988208 [CNKSR2] activates braf.
* cnksr2a/si:ch211-26b3.4/132988208 [CNKSR2] binds samd10a group (samd10a, samd10b, samd12, 132984727 [SAMD10_12]).
* ipo7 activates mapk1/mapk3.
* xpo1b/xpo1a inhibits etv6/etv7.
* siah1 binds tbl1xr1a/tbl1xr1b/132986572 [TBL1].
* siah1 activates ube2d1b group (ube2d1b, ube2d4, ube2d2, 132975461 [UBE2D], 132982250 [UBE2D], 132992819 [UBE2D]).
* frk phosphorylates 132974253 [DOK2].
* src/132978216 [SRC] phosphorylates 132974253 [DOK2].
* tec phosphorylates 132974253 [DOK2].
* rreb1a inhibits jun/june/132978912 [JUN].
* jun/june/132978912 [JUN] induces expression of bmp4, pfn2b/132958125 [PFN]/132978842 [PFN] and dusp10.
* dusp10 inhibits mapk8b group (mapk8b, mapk8a, mapk9, mapk10) by dephosphorylation.
* mapk8b group phosphorylates jun/june/132978912 [JUN].
* mapk8b group inhibits etv6/etv7 by phosphorylation.
* etv6/etv7 represses expression of bmp4, pfn2b/132958125 [PFN]/132978842 [PFN] and dusp10.
* 132955827 [RAC1]/132995477 [RAC1] activates tnika/tnikb and map3k9.
* tnika/tnikb phosphorylates map3k9 and map3k7/132993028 [MAP3K7].
* tnika/tnikb binds traf6.
* traf6 binds map3k7/132993028 [MAP3K7].
* map3k7/132993028 [MAP3K7] phosphorylates map2k7 and map2k4b/132995395 [MAP2K4].
* map2k4b/132995395 [MAP2K4] phosphorylates mapk8b group.
* map2k7 phosphorylates mapk8b group.
* map3k9 phosphorylates map2k7.
* ppm1bb/ppm1ba inhibits map3k9 and map3k7/132993028 [MAP3K7] by dephosphorylation.
* strn group (strn, strn4, strn3, 132975093 [STRN1_3_4]) binds mapk8b group, map2k7 and jun/june/132978912 [JUN].
* cyld3 group (cyld3, cyldl, cyld2, cyld) activates traf6.
* tab2 binds traf6 and map3k7/132993028 [MAP3K7].
* bmp4 activates bmpr1ba/bmpr1bb.
* bmpr1ba/bmpr1bb acts indirectly on mapk11 group (mapk11, mapk12b, mapk12a, mapk14b, mapk14a, mapk13, zgc:171775).
* mapk11 group phosphorylates atf2 and mef2aa.
* mapk11 group indirectly induces expression of tbx2b/132988702 [TBX2].
* atf2 induces expression of duox.
* mef2aa induces expression of sod2.

[Genes]
* ets1 (132980038): (RefSeq) protein C-ets-1 isoform X1 [K02678]
* sos2 (132967224): son of sevenless [K03099]
* 132993367: son of sevenless [K03099]
* traf6 (132993650): (RefSeq) TNF receptor-associated factor 6 isoform X1 [K03175; EC 2.3.2.27]
* etv6 (132956827): (RefSeq) transcription factor ETV6 isoform X1 [K03211]
* etv7 (132989218): (RefSeq) transcription factor ETV7 isoform X1 [K03211]
* rasa1a (132974101): Ras GTPase-activating protein 1 [K04352]
* egfra (132979283): (RefSeq) epidermal growth factor receptor [K04361; EC 2.7.10.1]
* 132994563: melanoma receptor tyrosine-protein kinase-like [K04361; EC 2.7.10.1]
* grb2b (132995358): growth factor receptor-bound protein 2 [K04364]
* braf (132956210): (RefSeq) serine/threonine-protein kinase B-raf isoform X1 [K04365; EC 2.7.11.1]
* map2k1 (132972542): (RefSeq) dual specificity mitogen-activated protein kinase kinase 1 isoform X1 [K04368; EC 2.7.12.2]
* mapk1 (132974309): (RefSeq) mitogen-activated protein kinase 1 [K04371; EC 2.7.11.24]
* mapk3 (132995770): (RefSeq) mitogen-activated protein kinase 3 [K04371; EC 2.7.11.24]
* 132974649: serine/threonine-protein phosphatase 2A catalytic subunit beta isoform [K04382; EC 3.1.3.16]
* 132981789: serine/threonine-protein phosphatase 2A catalytic subunit alpha isoform-like [K04382; EC 3.1.3.16]
* ppp2cab (132988172): (RefSeq) serine/threonine-protein phosphatase 2A catalytic subunit alpha isoform [K04382; EC 3.1.3.16]
* 132955827: ras-related C3 botulinum toxin substrate 1 [K04392]
* 132995477: ras-related C3 botulinum toxin substrate 1-like [K04392]
* tab2 (132984448): TAK1-binding protein 2 [K04404]
* map3k9 (132961638): (RefSeq) mitogen-activated protein kinase kinase kinase 9 [K04417; EC 2.7.11.25]
* si:ch211-1i11.3 (132983712): (RefSeq) mitogen-activated protein kinase kinase kinase 5 [K04426; EC 2.7.11.25]
* map3k5 (132984743): (RefSeq) mitogen-activated protein kinase kinase kinase 5 [K04426; EC 2.7.11.25]
* map3k7 (132985333): (RefSeq) mitogen-activated protein kinase kinase kinase 7 isoform X1 [K04427; EC 2.7.11.25]
* 132993028: mitogen-activated protein kinase kinase kinase 7-like [K04427; EC 2.7.11.25]
* map3k4 (132975190): (RefSeq) mitogen-activated protein kinase kinase kinase 4 [K04428; EC 2.7.11.25]
* map2k4b (132955001): (RefSeq) dual specificity mitogen-activated protein kinase kinase 4b isoform X1 [K04430; EC 2.7.12.2]
* 132995395: dual specificity mitogen-activated protein kinase kinase 4-like isoform X1 [K04430; EC 2.7.12.2]
* map2k7 (132992889): (RefSeq) dual specificity mitogen-activated protein kinase kinase 7 isoform X1 [K04431; EC 2.7.12.2]
* mapk8b (132955886): (RefSeq) mitogen-activated protein kinase 8 isoform X1 [K04440; EC 2.7.11.24]
* mapk8a (132975264): (RefSeq) mitogen-activated protein kinase 8 isoform X1 [K04440; EC 2.7.11.24]
* mapk9 (132981812): (RefSeq) mitogen-activated protein kinase 9 [K04440; EC 2.7.11.24]
* mapk10 (132992007): (RefSeq) mitogen-activated protein kinase 10 isoform X1 [K04440; EC 2.7.11.24]
* mapk11 (132956133): (RefSeq) mitogen-activated protein kinase 11 isoform X1 [K04441; EC 2.7.11.24]
* mapk12b (132956595): (RefSeq) mitogen-activated protein kinase 12b [K04441; EC 2.7.11.24]
* mapk12a (132973279): (RefSeq) mitogen-activated protein kinase 12 [K04441; EC 2.7.11.24]
* mapk14b (132977467): (RefSeq) mitogen-activated protein kinase 14B isoform X1 [K04441; EC 2.7.11.24]
* mapk14a (132989171): (RefSeq) mitogen-activated protein kinase 14A isoform X1 [K04441; EC 2.7.11.24]
* mapk13 (132989298): (RefSeq) mitogen-activated protein kinase 13 [K04441; EC 2.7.11.24]
* zgc:171775 (132990356): (RefSeq) STKc_p38 domain-containing protein [K04441; EC 2.7.11.24]
* jun (132959147): (RefSeq) transcription factor AP-1 [K04448]
* 132978912: transcription factor Jun-like [K04448]
* june (132991763): (RefSeq) junE proto-oncogene, AP-1 transcription factor subunit [K04448]
* atf2 (132987424): (RefSeq) cyclic AMP-dependent transcription factor ATF-2 isoform X1 [K04450]
* ppm1bb (132955784): (RefSeq) protein phosphatase 1bb isoform X1 [K04461; EC 3.1.3.16]
* ppm1ba (132975525): (RefSeq) protein phosphatase 1B isoform X1 [K04461; EC 3.1.3.16]
* tle2a (132959835): groucho [K04497]
* tle2b (132959848): groucho [K04497]
* tle3b (132961270): groucho [K04497]
* tle3a (132972574): groucho [K04497]
* 132974442: groucho [K04497]
* 132974646: groucho [K04497]
* siah1 (132973452): (RefSeq) E3 ubiquitin-protein ligase Siah1 isoform X1 [K04506; EC 2.3.2.27]
* tbl1xr1a (132958320): transducin (beta)-like 1 [K04508]
* tbl1xr1b (132978835): transducin (beta)-like 1 [K04508]
* 132986572: transducin (beta)-like 1 [K04508]
* sod2 (132984911): (RefSeq) superoxide dismutase [Mn], mitochondrial [K04564; EC 1.15.1.1]
* bmp4 (132993144): bone morphogenetic protein 4 [K04662]
* 132978216: LOW QUALITY PROTEIN: proto-oncogene tyrosine-protein kinase Src-like [K05704; EC 2.7.10.2]
* src (132990041): (RefSeq) proto-oncogene tyrosine-protein kinase Src isoform X1 [K05704; EC 2.7.10.2]
* 132958125: profilin-2-like isoform X1 [K05759]
* pfn2b (132965274): (RefSeq) profilin-2 isoform X1 [K05759]
* 132978842: profilin-2-like isoform X1 [K05759]
* shc1 (132984047): SHC-transforming protein 1 [K06279]
* ube2d1b (132955956): (RefSeq) ubiquitin-conjugating enzyme E2 D1b [K06689; EC 2.3.2.23]
* ube2d4 (132974035): (RefSeq) ubiquitin-conjugating enzyme E2 D4 [K06689; EC 2.3.2.23]
* 132975461: ubiquitin-conjugating enzyme E2 D4-like [K06689; EC 2.3.2.23]
* 132982250: ubiquitin-conjugating enzyme E2 D3-like isoform X1 [K06689; EC 2.3.2.23]
* ube2d2 (132982378): (RefSeq) ubiquitin-conjugating enzyme E2 D2 [K06689; EC 2.3.2.23]
* 132992819: ubiquitin-conjugating enzyme E2 D2-like isoform X1 [K06689; EC 2.3.2.23]
* ptpn11b (132990337): (RefSeq) tyrosine-protein phosphatase non-receptor type 11b isoform X1 [K07293; EC 3.1.3.48]
* ptpn11a (132991809): (RefSeq) tyrosine-protein phosphatase non-receptor type 11 [K07293; EC 3.1.3.48]
* tec (132958695): (RefSeq) tyrosine-protein kinase Tec isoform X1 [K07364; EC 2.7.10.2]
* kras (132973524): GTPase KRas [K07827]
* zgc:55558 (132995699): GTPase KRas [K07827]
* nr2e1 (132984917): (RefSeq) nuclear receptor subfamily 2 group E member 1 isoform X1 [K08545]
* cyld3 (132958304): (RefSeq) ubiquitin carboxyl-terminal hydrolase CYLD [K08601; EC 3.4.19.12]
* cyldl (132971882): (RefSeq) ubiquitin carboxyl-terminal hydrolase CYLD [K08601; EC 3.4.19.12]
* cyld2 (132977679): (RefSeq) ubiquitin carboxyl-terminal hydrolase CYLD [K08601; EC 3.4.19.12]
* cyld (132979688): (RefSeq) ubiquitin carboxyl-terminal hydrolase CYLD isoform X1 [K08601; EC 3.4.19.12]
* tnika (132993231): (RefSeq) TRAF2 and NCK interacting kinase a isoform X1 [K08840; EC 2.7.11.1]
* tnikb (132994535): (RefSeq) TRAF2 and NCK interacting kinase b isoform X1 [K08840; EC 2.7.11.1]
* frk (132985338): (RefSeq) tyrosine-protein kinase SRK2 [K08892; EC 2.7.10.2]
* mef2aa (132972428): (RefSeq) myocyte enhancer factor 2aa isoform X1 [K09260]
* tbx2b (132980137): (RefSeq) T-box transcription factor TBX2b isoform X1 [K10176]
* 132988702: T-box transcription factor TBX2b-like [K10176]
* rasa3 (132972743): Ras GTPase-activating protein 3 [K12380]
* duox (132973584): (RefSeq) dual oxidase 1 [K13411; EC 1.6.3.1, 1.11.1.-]
* bmpr1ba (132974670): bone morphogenetic protein receptor type-1B [K13578; EC 2.7.11.30]
* bmpr1bb (132991964): bone morphogenetic protein receptor, type IBb [K13578; EC 2.7.11.30]
* xpo1b (132975893): exportin-1 [K14290]
* xpo1a (132982505): exportin-1 [K14290]
* ywhaba (132977014): (RefSeq) 14-3-3 protein beta/alpha-A [K16197]
* 132983424: 14-3-3 protein beta/alpha-1-like [K16197]
* 132989418: 14-3-3 protein beta/alpha-1-like [K16197]
* 132990593: 14-3-3 protein beta/alpha-1-like [K16197]
* 132993226: 14-3-3 protein beta/alpha-1-like [K16197]
* spry2 (132959534): protein sprouty homolog 2 [K17383]
* si:ch211-26b3.4 (132982429): connector enhancer of kinase suppressor of Ras 2 [K17536]
* 132988208: connector enhancer of kinase suppressor of Ras 2 [K17536]
* cnksr2a (132994424): connector enhancer of kinase suppressor of Ras 2 [K17536]
* strn (132955055): striatin 1/3/4 [K17608]
* 132975093: striatin 1/3/4 [K17608]
* strn4 (132980413): striatin 1/3/4 [K17608]
* strn3 (132993786): striatin 1/3/4 [K17608]
* ksr2 (132974355): (RefSeq) kinase suppressor of Ras 2 [K18529; EC 2.7.11.1]
* rreb1a (132994034): (RefSeq) ras-responsive element-binding protein 1 isoform X1 [K20210]
* prox3 (132958239): (RefSeq) prospero homeobox 3 isoform X1 [K20211]
* 132959375: prospero homeobox protein 1-like [K20211]
* 132984988: prospero homeobox protein 1-like [K20211]
* dusp10 (132984845): (RefSeq) dual specificity protein phosphatase 10 [K20216; EC 3.1.3.16, 3.1.3.48]
* ipo7 (132974009): importin-7 [K20223]
* cicb (132983003): (RefSeq) protein capicua homolog [K20225]
* cica (132991524): (RefSeq) protein capicua homolog [K20225]
* 132974253: docking protein 2 [K20234]
* 132984727: sterile alpha motif domain-containing protein 10/12 [K28209]
* samd10a (132989859): sterile alpha motif domain-containing protein 10/12 [K28209]
* samd10b (132989911): sterile alpha motif domain-containing protein 10/12 [K28209]
* samd12 (132990910): sterile alpha motif domain-containing protein 10/12 [K28209]
